D-glycero-D-manno-heptose 7-phosphate biosynthesis in Massilia cavernae

Class: Carbohydrate biosynthesis. Proteins placed by automatic annotation (unreviewed entries).

Sub-pathway: D-glycero-alpha-D-manno-heptose 7-phosphate and D-glycero-beta-D-manno-heptose 7-phosphate from sedoheptulose 7-phosphate
Step 1 of 1: D-sedoheptulose-7-phosphate isomerase (EC 5.3.1.28). Genes: gmhA (D3872_10550, A0A418XW21)
  2 D-sedoheptulose 7-phosphate = D-glycero-alpha-D-manno-heptose 7-phosphate + D-glycero-beta-D-manno-heptose 7-phosphate [RHEA:27489]
